Organism: Zea mays
Source: MapMan bin assignment (PLAZA 5.0)

Genes assigned to this bin (2):
- LOC100193091 (uncharacterized LOC100193091)
- LOC103640651 (regulatory-associated protein of TOR 1)

MapMan bin: Multi-process regulation > TOR (Target Of Rapamycin) signalling > TORC complex > regulatory component RAPTOR
Identifier: 27.10.1.2
Parent bin: Multi-process regulation > TOR (Target Of Rapamycin) signalling > TORC complex
